Organism: Mus musculus

Inferred computationally, by protein orthology, from the curated human pathway; names of forms and residue numbers follow that pathway's proteins.

Steps, following the curated links (steps without a link are placed after those that make their inputs):

Reaction 1: IL22RA1 binds JAK1
JAK1 [cytosol] + Il22ra1 [plasma membrane] -> IL22RA1:JAK1 [plasma membrane]
Where:
  IL22RA1:JAK1 = complex of JAK1, Il22ra1
Evidence (PubMed): 27133025
Next: step 3

Reaction 2: IL22RA2 binds IL22
Il22ra2 + IL22 -> IL22RA2:IL22
Takes place in: extracellular region
Where:
  IL22RA2:IL22 = complex of IL22, Il22ra2
Evidence (PubMed): 11390454, 11481447, 11390453, 19285080
Next: step 3

Reaction 3: IL22RA1 binds IL22
IL22RA1:JAK1 [plasma membrane] + IL22 [extracellular region] -> IL22:IL22RA1:JAK1 [plasma membrane]
Inhibited by: IL22RA2:IL22 [extracellular region]
Where:
  IL22:IL22RA1:JAK1 = complex of IL22RA1:JAK1, IL22
Evidence (PubMed): 11481447, 15120653, 10875937, 18599299
Next: step 5

Reaction 4: IL10RB binds TYK2
TYK2 [cytosol] + IL10RB [plasma membrane] -> IL10RB:TYK2 [plasma membrane]
Where:
  IL10RB:TYK2 = complex of TYK2, IL10RB
Evidence (PubMed): 14764663, 7544437, 25004819, 7543512
Next: step 5, step 51

Reaction 5: IL22RA1:IL22 binds IL10RB
IL22:IL22RA1:JAK1 + IL10RB:TYK2 -> IL22:IL22RA1:JAK1:IL10RB:TYK2
Takes place in: plasma membrane
Where:
  IL22:IL22RA1:JAK1:IL10RB:TYK2 = complex of IL22:IL22RA1:JAK1, IL10RB:TYK2
Evidence (PubMed): 15120653, 18675809
Next: step 6

Reaction 6: IL22:IL22RA1:JAK1:IL10RB:TYK2 phosphorylates JAK1,TYK2
2 ATP [cytosol] + IL22:IL22RA1:JAK1:IL10RB:TYK2 [plasma membrane] -> 2 ADP [cytosol] + IL22:IL22RA1:p-JAK1:IL10RB:p-TYK2 [plasma membrane]
Catalyst: IL22:IL22RA1:JAK1:IL10RB:TYK2 [plasma membrane], transmembrane receptor protein tyrosine kinase activity (EC 2.7.10.1)
Where:
  IL22:IL22RA1:p-JAK1:IL10RB:p-TYK2 = complex of IL10RB:p-TYK2, IL22RA1:p-JAK1, IL22
  IL10RB:p-TYK2 = complex of p-TYK2 (Tyk2), IL10RB
  p-TYK2 (Tyk2): with phosphorylated residue
  IL22RA1:p-JAK1 = complex of p-JAK1 (Jak1), Il22ra1
  p-JAK1 (Jak1): with phosphorylated residue
Evidence (PubMed): 12087100, 24378801
Next: step 7

Reaction 7: IL22:IL22RA1:p-JAK1:IL10RB:p-TYK2 phosphorylates IL22RA
2 ATP [cytosol] + IL22:IL22RA1:p-JAK1:IL10RB:p-TYK2 [plasma membrane] -> 2 ADP [cytosol] + IL22:p-Y251,p-Y301-IL22RA1:p-JAK1:IL10RB:p-TYK2 [plasma membrane]
Catalyst: IL22:IL22RA1:p-JAK1:IL10RB:p-TYK2 [plasma membrane], transmembrane receptor protein tyrosine kinase activity (EC 2.7.10.1)
Where:
  IL22:p-Y251,p-Y301-IL22RA1:p-JAK1:IL10RB:p-TYK2 = complex of IL10RB:p-TYK2, p-Y-251,p-Y301-IL22RA1:p-JAK1, IL22
  p-Y-251,p-Y301-IL22RA1:p-JAK1 = complex of p-JAK1 (Jak1), phospho-Il22ra1
  phospho-Il22ra1: with O4'-phospho-L-tyrosine at 251, O4'-phospho-L-tyrosine at 301
Evidence (PubMed): 20671117
Next: step 8

Reaction 8: PTPN11 binds to IL22 receptor complex
PTPN11 [cytosol] + IL22:p-Y251,p-Y301-IL22RA1:p-JAK1:IL10RB:p-TYK2 [plasma membrane] -> IL22:p-Y251,p-Y301-IL22RA1:p-JAK1:PTPN11:IL10RB:p-TYK2 [plasma membrane]
Where:
  IL22:p-Y251,p-Y301-IL22RA1:p-JAK1:PTPN11:IL10RB:p-TYK2 = complex of PTPN11, IL22:p-Y251,p-Y301-IL22RA1:p-JAK1:IL10RB:p-TYK2
Evidence (PubMed): 20671117
Next: step 9

Reaction 9: STAT3 binds IL22 activated receptor complex
IL22:p-Y251,p-Y301-IL22RA1:p-JAK1:PTPN11:IL10RB:p-TYK2 [plasma membrane] + STAT3 [cytosol] -> IL22:p-Y251,p-Y301-IL22RA1:p-JAK1:PTPN11:IL10RB:p-TYK2:STAT3 [plasma membrane]
Where:
  IL22:p-Y251,p-Y301-IL22RA1:p-JAK1:PTPN11:IL10RB:p-TYK2:STAT3 = complex of IL22:p-Y251,p-Y301-IL22RA1:p-JAK1:PTPN11:IL10RB:p-TYK2, STAT3
Evidence (PubMed): 20671117, 18848449, 19061983, 19632985, 21098725
Next: step 10

Reaction 10: STAT3 is phosphorylated by the IL22 activated receptor complex
ATP [cytosol] + IL22:p-Y251,p-Y301-IL22RA1:p-JAK1:PTPN11:IL10RB:p-TYK2:STAT3 [plasma membrane] -> IL22:p-Y251,p-Y301-IL22RA1:p-JAK1:PTPN11:IL10RB:p-TYK2:p-Y705-STAT3 [plasma membrane] + ADP [cytosol]
Catalyst: IL22:p-Y251,p-Y301-IL22RA1:p-JAK1:PTPN11:IL10RB:p-TYK2:STAT3 [plasma membrane], transmembrane receptor protein tyrosine kinase activity (EC 2.7.10.1)
Where:
  IL22:p-Y251,p-Y301-IL22RA1:p-JAK1:PTPN11:IL10RB:p-TYK2:p-Y705-STAT3 = complex of IL22:p-Y251,p-Y301-IL22RA1:p-JAK1:PTPN11:IL10RB:p-TYK2, phospho-Stat3(1-770) {O4'-phospho-L-tyrosine at 705}
Evidence (PubMed): 14764663, 26649819, 12087100, 20671117, 19632985, 21098725
Next: step 11

Reaction 11: STAT3 dissociates from the IL22 receptor complex
IL22:p-Y251,p-Y301-IL22RA1:p-JAK1:PTPN11:IL10RB:p-TYK2:p-Y705-STAT3 [plasma membrane] -> IL22:p-Y251,p-Y301-IL22RA1:p-JAK1:PTPN11:IL10RB:p-TYK2 [plasma membrane] + phospho-Stat3(1-770) {O4'-phospho-L-tyrosine at 705} [cytosol]
Evidence (PubMed): 14764663, 15919823, 23875025, 24743778, 12626585, 7512451
Next: step 30

Reaction 12: JAK1 binds IL20RA
JAK1 [cytosol] + IL20RA [plasma membrane] -> IL20RA:JAK1 [plasma membrane]
Where:
  IL20RA:JAK1 = complex of JAK1, IL20RA
Evidence (PubMed): 1662392, 27133025, 16750817
Next: step 13

Reaction 13: IL20RA binds IL20RB
IL20RA:JAK1 + IL20RB -> IL20RA:JAK1:IL20RB
Takes place in: plasma membrane
Where:
  IL20RA:JAK1:IL20RB = complex of IL20RA:JAK1, IL20RB
Evidence (PubMed): 25421700, 11163236, 12351624, 11564763, 22802649
Next: step 20, step 25, step 14

Reaction 14: IL20 binds IL20RA:JAK1:IL20RB
IL20RA:JAK1:IL20RB [plasma membrane] + IL20 [extracellular region] -> IL20:IL20RA:JAK1:IL20RB [plasma membrane]
Where:
  IL20:IL20RA:JAK1:IL20RB = complex of IL20RA:JAK1:IL20RB, IL20
Evidence (PubMed): 25421700, 11163236, 12351624, 28125663, 22802649
Next: step 15

Reaction 15: IL20:IL20RA:JAK1:IL20RB binds JAK2,JAK3
JAK2, JAK3 [cytosol] + IL20:IL20RA:JAK1:IL20RB [plasma membrane] -> IL20:IL20RA:JAK1:IL20RB:JAK2,JAK3 [plasma membrane]
Where:
  JAK2, JAK3 = any of JAK2, JAK3
  IL20:IL20RA:JAK1:IL20RB:JAK2,JAK3 = complex of JAK2, JAK3, IL20:IL20RA:JAK1:IL20RB
Evidence (PubMed): 17878297, 22962576
Next: step 16

Reaction 16: JAK2, JAK3 are phsophorylated after IL20 stimulus
2 ATP [cytosol] + IL20:IL20RA:JAK1:IL20RB:JAK2,JAK3 [plasma membrane] -> 2 ADP [cytosol] + IL20:IL20RA:JAK1:IL20RB:p-Y1007,Y1008-JAK2,p-JAK3 [plasma membrane]
Catalyst: IL20:IL20RA:JAK1:IL20RB:JAK2,JAK3 [plasma membrane], transmembrane receptor protein tyrosine kinase activity (EC 2.7.10.1)
Where:
  IL20:IL20RA:JAK1:IL20RB:p-Y1007,Y1008-JAK2,p-JAK3 = complex of p-Y1007,Y1008-JAK2,p-JAK3, IL20:IL20RA:JAK1:IL20RB
  p-Y1007,Y1008-JAK2,p-JAK3 = any of p-Y1007,Y1008-JAK2 (Jak2), p-JAK3 (Jak3)
  p-Y1007,Y1008-JAK2 (Jak2): with O4'-phospho-L-tyrosine at 1007, O4'-phospho-L-tyrosine at 1008
  p-JAK3 (Jak3): with phosphorylated residue
Evidence (PubMed): 17878297, 22962576
Next: step 17

Reaction 17: IL20:IL20RA:JAK1:IL20RB:p‑JAK2,p‑JAK3 binds STAT3
STAT3 [cytosol] + IL20:IL20RA:JAK1:IL20RB:p-Y1007,Y1008-JAK2,p-JAK3 [plasma membrane] -> IL20:IL20RA:JAK1:IL20RB:p-Y1007,Y1008-JAK2,p-JAK3:STAT3 [plasma membrane]
Where:
  IL20:IL20RA:JAK1:IL20RB:p-Y1007,Y1008-JAK2,p-JAK3:STAT3 = complex of STAT3, IL20:IL20RA:JAK1:IL20RB:p-Y1007,Y1008-JAK2,p-JAK3
Evidence (PubMed): 17878297, 11163236, 12351624
Next: step 18

Reaction 18: IL20:IL20RA:JAK1:IL20RB:p-JAK3,p-JAK2:STAT3 phosphorylates STAT3
IL20:IL20RA:JAK1:IL20RB:p-Y1007,Y1008-JAK2,p-JAK3:STAT3 [plasma membrane] + ATP [cytosol] -> ADP [cytosol] + IL20:IL20RA:JAK1:IL20RB:p-Y1007,Y1008-JAK2,p-JAK3:p-STAT3 [plasma membrane]
Catalyst: IL20:IL20RA:JAK1:IL20RB:p-Y1007,Y1008-JAK2,p-JAK3:STAT3 [plasma membrane], transmembrane receptor protein tyrosine kinase activity (EC 2.7.10.1)
Where:
  IL20:IL20RA:JAK1:IL20RB:p-Y1007,Y1008-JAK2,p-JAK3:p-STAT3 = complex of phospho-Stat3(2-770) {phosphorylated residue}, IL20:IL20RA:JAK1:IL20RB:p-Y1007,Y1008-JAK2,p-JAK3
Evidence (PubMed): 17878297
Next: step 19

Reaction 19: p-STAT3 dissociates from IL20:IL20RA:JAK1:IL20RB:p-Y1007,Y1008-JAK2,p-JAK3
IL20:IL20RA:JAK1:IL20RB:p-Y1007,Y1008-JAK2,p-JAK3:p-STAT3 [plasma membrane] -> phospho-Stat3(2-770) {phosphorylated residue} [cytosol] + IL20:IL20RA:JAK1:IL20RB:p-Y1007,Y1008-JAK2,p-JAK3 [plasma membrane]
Evidence (PubMed): 17878297, 24367002
Next: step 48

Reaction 20: IL20RA:IL20RB binds IL24
IL20RA:JAK1:IL20RB [plasma membrane] + IL24 [extracellular region] -> IL24:IL20RA:JAK1:IL20RB [plasma membrane]
Where:
  IL24:IL20RA:JAK1:IL20RB = complex of IL20RA:JAK1:IL20RB, IL24
Evidence (PubMed): 19535621, 11706020, 12351624, 22802649
Next: step 21

Reaction 21: JAK1 in IL24:IL20RA:JAK1:IL20RB is phosphorylated
ATP [cytosol] + IL24:IL20RA:JAK1:IL20RB [plasma membrane] -> ADP [cytosol] + IL24:IL20RA:p-Y1034,Y1035-JAK1:IL20RB [plasma membrane]
Catalyst: IL24:IL20RA:JAK1:IL20RB [plasma membrane], transmembrane receptor protein tyrosine kinase activity (EC 2.7.10.1)
Where:
  IL24:IL20RA:p-Y1034,Y1035-JAK1:IL20RB = complex of IL20RA:p-Y1034,Y1035-JAK1:IL20RB, IL24
  IL20RA:p-Y1034,Y1035-JAK1:IL20RB = complex of IL20RB, IL20RA:p-Y1034,Y1035-JAK1
  IL20RA:p-Y1034,Y1035-JAK1 = complex of IL20RA, p-Y1034,Y1035-JAK1 (Jak1)
  p-Y1034,Y1035-JAK1 (Jak1): with O4'-phospho-L-tyrosine at 1034, O4'-phospho-L-tyrosine at 1035
Evidence (PubMed): 19535621, 15667561, 11706020, 11564763
Next: step 22

Reaction 22: IL24:p-IL20RA:p-JAK1:IL20RB binds STAT1,STAT3
STAT1, STAT3 [cytosol] + IL24:IL20RA:p-Y1034,Y1035-JAK1:IL20RB [plasma membrane] -> IL24:IL20RA:p-JAK1:IL20RB:STAT1,STAT3 [plasma membrane]
Where:
  STAT1, STAT3 = any of STAT3, STAT1
  IL24:IL20RA:p-JAK1:IL20RB:STAT1,STAT3 = complex of STAT1, STAT3, IL24:IL20RA:p-Y1034,Y1035-JAK1:IL20RB
Evidence (PubMed): 19535621, 18941194, 11706020, 12351624, 23468528, 8910398
Next: step 23

Reaction 23: STAT3 is phosphorylated in IL24:IL24 receptor complex
IL24:IL20RA:p-JAK1:IL20RB:STAT1,STAT3 [plasma membrane] + 2 ATP [cytosol] -> 2 ADP [cytosol] + IL24:IL20RA:p-Y1022,Y1023-JAK1:IL20RB:p-STAT1,p-STAT3 [plasma membrane]
Catalyst: IL24:IL20RA:p-JAK1:IL20RB:STAT1,STAT3 [plasma membrane], transmembrane receptor protein tyrosine kinase activity (EC 2.7.10.1)
Where:
  IL24:IL20RA:p-Y1022,Y1023-JAK1:IL20RB:p-STAT1,p-STAT3 = complex of p-STAT1, p-STAT3, IL24:IL20RA:p-Y1034,Y1035-JAK1:IL20RB
  p-STAT1, p-STAT3 = any of phospho-Stat1(2-750) {phosphorylated residue}, phospho-Stat3(2-770) {phosphorylated residue}
Evidence (PubMed): 19535621, 18941194, 11706020, 12351624
Next: step 24

Reaction 24: p-STAT3 dissociates from IL24:IL24 receptor complex
IL24:IL20RA:p-Y1022,Y1023-JAK1:IL20RB:p-STAT1,p-STAT3 [plasma membrane] -> p-STAT1, p-STAT3 [cytosol] + IL24:IL20RA:p-Y1034,Y1035-JAK1:IL20RB [plasma membrane]
Evidence (PubMed): 11706020, 12351624, 12626585
Next: step 46, step 48

Reaction 25: IL20RA:IL20RB binds IL19
IL20RA:JAK1:IL20RB [plasma membrane] + IL19 [extracellular region] -> IL19:IL20RA:JAK1:IL20RB [plasma membrane]
Where:
  IL19:IL20RA:JAK1:IL20RB = complex of IL20RA:JAK1:IL20RB, IL19
Evidence (PubMed): 25421700, 11163236, 14580208, 11196675, 12351624, 22802649
Next: step 26
Leads on, in another pathway, to: ERK1/ERK2 pathway

Reaction 26: IL19:IL20RA:JAK1:IL20RB phosphorylates JAK1
ATP [cytosol] + IL19:IL20RA:JAK1:IL20RB [plasma membrane] -> ADP [cytosol] + IL19:IL20RA:p-JAK1:IL20RB [plasma membrane]
Catalyst: IL19:IL20RA:JAK1:IL20RB [plasma membrane], transmembrane receptor protein tyrosine kinase activity (EC 2.7.10.1)
Where:
  IL19:IL20RA:p-JAK1:IL20RB = complex of IL19, IL20RB, IL20RA:p-JAK1
  IL20RA:p-JAK1 = complex of IL20RA, p-JAK1 (Jak1)
Evidence (PubMed): 19535621, 11706020, 11564763
Next: step 27

Reaction 27: IL19:IL20RA:p‑JAK1:IL20RB binds STAT3
IL19:IL20RA:p-JAK1:IL20RB [plasma membrane] + STAT3 [cytosol] -> IL19:IL20RA:p-JAK1:IL20RB:STAT3 [plasma membrane]
Where:
  IL19:IL20RA:p-JAK1:IL20RB:STAT3 = complex of IL19:IL20RA:p-JAK1:IL20RB, STAT3
Evidence (PubMed): 18669613, 20966397, 11564763, 10347215
Next: step 28

Reaction 28: IL19:IL20RA:p-JAK1:IL20RB:STAT3 phosphorylates STAT3
IL19:IL20RA:p-JAK1:IL20RB:STAT3 [plasma membrane] + ATP [cytosol] -> IL19:IL20RA:p-JAK1:IL20RB:p-Y705-STAT3 [plasma membrane] + ADP [cytosol]
Catalyst: IL19:IL20RA:p-JAK1:IL20RB:STAT3 [plasma membrane], transmembrane receptor protein tyrosine kinase activity (EC 2.7.10.1)
Where:
  IL19:IL20RA:p-JAK1:IL20RB:p-Y705-STAT3 = complex of phospho-Stat3(1-770) {O4'-phospho-L-tyrosine at 705}, IL19:IL20RA:p-JAK1:IL20RB
Evidence (PubMed): 18669613, 20966397, 11564763
Next: step 29

Reaction 29: p‑Y705-STAT3 dissociates from IL19:IL20RA:p-JAK1:IL20RB
IL19:IL20RA:p-JAK1:IL20RB:p-Y705-STAT3 [plasma membrane] -> phospho-Stat3(1-770) {O4'-phospho-L-tyrosine at 705} [cytosol] + IL19:IL20RA:p-JAK1:IL20RB [plasma membrane]
Evidence (PubMed): 18669613
Next: step 30

Reaction 30: p-Y705-STAT3 dimerizes
2 phospho-Stat3(1-770) {O4'-phospho-L-tyrosine at 705} -> p-Y705-STAT3 dimer
Takes place in: cytosol
Where:
  p-Y705-STAT3 dimer = complex of 2 phospho-Stat3(1-770) {O4'-phospho-L-tyrosine at 705}
Evidence (PubMed): 21447371, 7510216, 12554859, 12832402, 18848449, 21098725, 7512451
Follows, from another pathway: p-Y705-STAT3 dissociates from IL10 dimer:2xp-Y-IL10RA:p-Y-JAK1:2xIL10RB:p-Y-TYK2:p-Y705-STAT3; p-Y705-STAT3 dissociates from IL6 receptor
Next: step 31

Reaction 31: p-Y705-STAT3 dimer translocates from cytosol to nucleoplasm
p-Y705-STAT3 dimer [cytosol] -> p-Y705-STAT3 dimer [nucleoplasm]
Evidence (PubMed): 24470978, 15919823, 12554859, 18848449, 7512451, 23434585

Reaction 32: IFNL1:IFNLR1:JAK1:IL10RB:TYK2 phosphorylates JAK1,TYK2
2 ATP [cytosol] + IFNL1:IFNLR1:JAK1:IL10RB:TYK2 [plasma membrane] -> IFNL1:IFNLR1:p-JAK1:IL10RB:p-TYK2 [plasma membrane] + 2 ADP [cytosol]
Catalyst: IFNL1:IFNLR1:JAK1:IL10RB:TYK2 [plasma membrane], transmembrane receptor protein tyrosine kinase activity (EC 2.7.10.1)
Where:
  IFNL1:IFNLR1:JAK1:IL10RB:TYK2 = complex of Ghost homologue of IFNL1, IFNLR1:JAK1, IL10RB:TYK2
  IFNLR1:JAK1 = complex of JAK1, IFNLR1
  IFNL1:IFNLR1:p-JAK1:IL10RB:p-TYK2 = complex of IL10RB:p-TYK2, Ghost homologue of IFNL1, IFNLR1:p-JAK1
  IFNLR1:p-JAK1 = complex of p-JAK1 (Jak1), IFNLR1
Evidence (PubMed): 12469119, 18830264, 15166220
Next: step 33

Reaction 33: IFNL1:IFNLR1:p-JAK1:IL10RB:p-TYK2 phosphorylates IFNLR1
IFNL1:IFNLR1:p-JAK1:IL10RB:p-TYK2 [plasma membrane] + ATP [cytosol] -> IFNL1:p-Y343-Y517-IFNLR1:p-JAK1:IL10RB:p-TYK2 [plasma membrane] + ADP [cytosol]
Catalyst: IFNL1:IFNLR1:p-JAK1:IL10RB:p-TYK2 [plasma membrane], transmembrane receptor protein tyrosine kinase activity (EC 2.7.10.1)
Where:
  IFNL1:p-Y343-Y517-IFNLR1:p-JAK1:IL10RB:p-TYK2 = complex of IL10RB:p-TYK2, Ghost homologue of IFNL1, p-Y343-Y517-IFNLR1:p-JAK1
  p-Y343-Y517-IFNLR1:p-JAK1 = complex of p-JAK1 (Jak1), phospho-Ifnlr1
  phospho-Ifnlr1: with O4'-phospho-L-tyrosine at 343, O4'-phospho-L-tyrosine at 517
Evidence (PubMed): 12469119, 15166220
Next: step 34

Reaction 34: IFNL1:p-Y434,Y517-IFNLR1:p-JAK1:IL10RB:p-TYK2 binds STAT1, STAT2, STAT3, STAT4, STAT5
IFNL1:p-Y343-Y517-IFNLR1:p-JAK1:IL10RB:p-TYK2 [plasma membrane] + STAT1, STAT2, STAT3, STAT4, STAT5 [cytosol] -> IFNL1:p-Y343-Y517-IFNLR1:p-JAK1:IL10RB:p-TYK2:STAT1,STAT2, STAT3, STAT4, STAT5 [plasma membrane]
Where:
  STAT1, STAT2, STAT3, STAT4, STAT5 = any of STAT1, STAT2, STAT3, STAT4, STAT5
  STAT5 = any of STAT5A, STAT5B
  IFNL1:p-Y343-Y517-IFNLR1:p-JAK1:IL10RB:p-TYK2:STAT1,STAT2, STAT3, STAT4, STAT5 = complex of IFNL1:p-Y343-Y517-IFNLR1:p-JAK1:IL10RB:p-TYK2, STAT1, STAT2, STAT3, STAT4, STAT5
Evidence (PubMed): 17361203, 18830264, 15166220, 23258595
Next: step 35

Reaction 35: STAT1 is phosphorylated after IL29-IL29 receptor interaction
IFNL1:p-Y343-Y517-IFNLR1:p-JAK1:IL10RB:p-TYK2:STAT1,STAT2, STAT3, STAT4, STAT5 [plasma membrane] + 2 ATP [cytosol] -> IFNL1:p-Y343-Y517-IFNLR1:p-JAK1:IL10RB:p-TYK2:p-STAT1, p-Y-STAT2, p-STAT3 [plasma membrane] + 2 ADP [cytosol]
Catalyst: IFNL1:p-Y343-Y517-IFNLR1:p-JAK1:IL10RB:p-TYK2:STAT1,STAT2, STAT3, STAT4, STAT5 [plasma membrane], transmembrane receptor protein tyrosine kinase activity (EC 2.7.10.1)
Where:
  IFNL1:p-Y343-Y517-IFNLR1:p-JAK1:IL10RB:p-TYK2:p-STAT1, p-Y-STAT2, p-STAT3 = complex of p-STAT1, p-Y-STAT2, p-STAT3, p-STAT4,p-STAT5, IFNL1:p-Y343-Y517-IFNLR1:p-JAK1:IL10RB:p-TYK2
  p-STAT1, p-Y-STAT2, p-STAT3, p-STAT4,p-STAT5 = any of phospho-Stat1(2-750) {phosphorylated residue}, phospho-Stat2 {O4'-phospho-L-tyrosine}, phospho-Stat3(2-770) {phosphorylated residue}, phospho-Stat4 {phosphorylated residue}, p-Y694-STAT5A, p-STAT5B
  p-Y694-STAT5A, p-STAT5B = any of phospho-Stat5a, phospho-Stat5b {phosphorylated residue}
  phospho-Stat5a: with O4'-phospho-L-tyrosine at 694
Evidence (PubMed): 18830264, 15166220
Next: step 36

Reaction 36: phosphorylated STAT1 dissociates from IL29-IL29 receptor complex
IFNL1:p-Y343-Y517-IFNLR1:p-JAK1:IL10RB:p-TYK2:p-STAT1, p-Y-STAT2, p-STAT3 [plasma membrane] -> p-STAT1, p-Y-STAT2, p-STAT3, p-STAT4,p-STAT5 [cytosol] + IFNL1:p-Y343-Y517-IFNLR1:p-JAK1:IL10RB:p-TYK2 [plasma membrane]
Evidence (PubMed): 14764663, 23875025, 18830264, 15166220, 24743778, 12626585
Next: step 46, step 48

Reaction 37: IL24 binds to IL22RA1:JAK1:IL20RB
IL22RA1:JAK1:IL20RB [plasma membrane] + IL24 [extracellular region] -> IL24:IL22RA1:JAK1:IL20RB [plasma membrane]
Where:
  IL22RA1:JAK1:IL20RB = complex of IL22RA1:JAK1, IL20RB
  IL24:IL22RA1:JAK1:IL20RB = complex of IL22RA1:JAK1:IL20RB, IL24
Evidence (PubMed): 12351624, 11564763
Next: step 38

Reaction 38: IL24:IL22RA1:JAK1:IL20RB phosphorylates JAK1
ATP [cytosol] + IL24:IL22RA1:JAK1:IL20RB [plasma membrane] -> ADP [cytosol] + IL24:IL22RA1:p-JAK1:IL20RB [plasma membrane]
Catalyst: IL24:IL22RA1:JAK1:IL20RB [plasma membrane], transmembrane receptor protein tyrosine kinase activity (EC 2.7.10.1)
Where:
  IL24:IL22RA1:p-JAK1:IL20RB = complex of IL20RB, IL22RA1:p-JAK1, IL24
Evidence (PubMed): 19535621, 27133025, 11706020, 12351624, 11564763
Next: step 39

Reaction 39: STAT3 binds to IL24:IL22RA1:p-JAK1:IL20RB
STAT3 [cytosol] + IL24:IL22RA1:p-JAK1:IL20RB [plasma membrane] -> IL24:IL22RA1:p-JAK1:IL20RB:STAT3 [plasma membrane]
Where:
  IL24:IL22RA1:p-JAK1:IL20RB:STAT3 = complex of STAT3, IL24:IL22RA1:p-JAK1:IL20RB
Evidence (PubMed): 19535621, 27133025, 11706020, 12351624, 8910398, 10347215
Next: step 40

Reaction 40: IL24:IL22RA1:p-JAK1:IL20RB:STAT3 phosphorylates STAT3
IL24:IL22RA1:p-JAK1:IL20RB:STAT3 [plasma membrane] + ATP [cytosol] -> ADP [cytosol] + IL24:IL22RA1:p-JAK1:IL20RB:p-STAT3 [plasma membrane]
Catalyst: IL24:IL22RA1:p-JAK1:IL20RB:STAT3 [plasma membrane], transmembrane receptor protein tyrosine kinase activity (EC 2.7.10.1)
Where:
  IL24:IL22RA1:p-JAK1:IL20RB:p-STAT3 = complex of phospho-Stat3(2-770) {phosphorylated residue}, IL24:IL22RA1:p-JAK1:IL20RB
Evidence (PubMed): 11706020, 12351624, 11564763
Next: step 41

Reaction 41: p-STAT3 dissociates from IL24:IL22RA1:p‑JAK1:IL20RB:p‑STAT3
IL24:IL22RA1:p-JAK1:IL20RB:p-STAT3 [plasma membrane] -> phospho-Stat3(2-770) {phosphorylated residue} [cytosol] + IL24:IL22RA1:p-JAK1:IL20RB [plasma membrane]
Evidence (PubMed): 11706020, 12351624
Next: step 48

Reaction 42: IL26:IL20RA:JAK1:IL10RB:TYK2 phosphorylates JAK1, TYK2
2 ATP [cytosol] + IL26:IL20RA:JAK1:IL10RB:TYK2 [plasma membrane] -> IL26:IL10RB:p-TYK2:IL20RA:p-JAK1 [plasma membrane] + 2 ADP [cytosol]
Catalyst: IL26:IL20RA:JAK1:IL10RB:TYK2 [plasma membrane], transmembrane receptor protein tyrosine kinase activity (EC 2.7.10.1)
Where:
  IL26:IL20RA:JAK1:IL10RB:TYK2 = complex of IL26:IL20RA:JAK1, IL10RB:TYK2
  IL26:IL20RA:JAK1 = complex of Ghost homologue of IL26, IL20RA:JAK1
  IL26:IL10RB:p-TYK2:IL20RA:p-JAK1 = complex of IL10RB:p-TYK2, Ghost homologue of IL26, IL20RA:p-Y1034,Y1035-JAK1
Evidence (PubMed): 14764663, 27133025, 16982608, 7543512, 20462497
Next: step 43

Reaction 43: IL26:IL10RB:p-TYK2:IL20RA:p-JAK1 binds STAT1, STAT3
IL26:IL10RB:p-TYK2:IL20RA:p-JAK1 [plasma membrane] + STAT1, STAT3 [cytosol] -> IL26:IL10RB:p-TYK2:IL20RA:p-JAK1:STAT1,STAT3 [plasma membrane]
Where:
  IL26:IL10RB:p-TYK2:IL20RA:p-JAK1:STAT1,STAT3 = complex of IL26:IL10RB:p-TYK2:IL20RA:p-JAK1, STAT1, STAT3
Evidence (PubMed): 14764663, 27133025, 23875025, 8910398
Next: step 44

Reaction 44: STAT1,STAT3 are phosphorylated by IL26:IL10RB:p-TYK2:IL20RA:p-JAK1:STAT1
2 ATP [cytosol] + IL26:IL10RB:p-TYK2:IL20RA:p-JAK1:STAT1,STAT3 [plasma membrane] -> 2 ADP [cytosol] + IL26:IL10RB:p-TYK2:IL20RA:p-JAK1:p-STAT1, p-STAT3 [plasma membrane]
Catalyst: IL26:IL10RB:p-TYK2:IL20RA:p-JAK1:STAT1,STAT3 [plasma membrane], transmembrane receptor protein tyrosine kinase activity (EC 2.7.10.1)
Where:
  IL26:IL10RB:p-TYK2:IL20RA:p-JAK1:p-STAT1, p-STAT3 = complex of p-STAT1, p-STAT3, IL26:IL10RB:p-TYK2:IL20RA:p-JAK1
Evidence (PubMed): 14764663, 23875025, 8910398
Next: step 45

Reaction 45: p-STAT1 and p-STAT3 dissociates from IL26:IL10RB:p-TYK2:IL20RA:p-JAK1
IL26:IL10RB:p-TYK2:IL20RA:p-JAK1:p-STAT1, p-STAT3 [plasma membrane] -> p-STAT1, p-STAT3 [cytosol] + IL26:IL10RB:p-TYK2:IL20RA:p-JAK1 [plasma membrane]
Evidence (PubMed): 14764663, 23875025, 24743778, 12626585
Next: step 46, step 48

Reaction 46: p-STAT1 dimerizes
2 phospho-Stat1(2-750) {phosphorylated residue} -> 2 x p-STAT1
Takes place in: cytosol
Where:
  2 x p-STAT1 = complex of 2 phospho-Stat1(2-750) {phosphorylated residue}
Evidence (PubMed): 12351624, 8830676
Next: step 47

Reaction 47: stat1 translocates from the cytosol to the nucleoplasm
2 x p-STAT1 [cytosol] -> 2 x p-STAT1 [nucleoplasm]
Evidence (PubMed): 9287210, 12351624

Reaction 48: p-STAT3 dimerizes
2 phospho-Stat3(2-770) {phosphorylated residue} -> 2 x p-STAT3
Takes place in: cytosol
Where:
  2 x p-STAT3 = complex of 2 phospho-Stat3(2-770) {phosphorylated residue}
Evidence (PubMed): 10915797, 12351624, 12626585
Next: step 49

Reaction 49: p-STAT3 dimer translocates from cytosol to nucleoplasm
2 x p-STAT3 [cytosol] -> 2xp-STAT3 [nucleoplasm]
Where:
  2xp-STAT3 = complex of 2 phospho-Stat3(2-770) {phosphorylated residue}
Evidence (PubMed): 12351624, 12626585

Reaction 50: JAK1 binds IFNLR1
JAK1 [cytosol] + IFNLR1 [plasma membrane] -> IFNLR1:JAK1 [plasma membrane]
Evidence (PubMed): 28458652
Next: step 51

Reaction 51: IL28 binds to IL28 receptor complex
IFNL2,IFNL3 [extracellular region] + IFNLR1:JAK1 [plasma membrane] + IL10RB:TYK2 [plasma membrane] -> IFNL2,IFNL3:IFNLR1:JAK1:IL10RB:TYK2 [plasma membrane]
Where:
  IFNL2,IFNL3 = any of Homologues of IFNL2, Ifnl2
  Homologues of IFNL2 = any of IFNL2, Ifnl3
  IFNL2,IFNL3:IFNLR1:JAK1:IL10RB:TYK2 = complex of IFNL2,IFNL3, IFNLR1:JAK1, IL10RB:TYK2
Evidence (PubMed): 15166220, 19457860, 20712454, 23291588

Reaction 52: IL20 binds to IL22RA1:JAK1:IL20RB
IL20 [extracellular region] + IL22RA1:JAK1:IL20RB [plasma membrane] -> IL20:IL22RA1:JAK1:IL20RB [plasma membrane]
Where:
  IL20:IL22RA1:JAK1:IL20RB = complex of IL20, IL20RB, IL22RA1:p-JAK1
Evidence (PubMed): 12351624, 11564763

Participating genes (23): Ifnl2, Ifnl3, Ifnlr1, Il10rb, Il19, Il20, Il20ra, Il20rb, Il22, Il22ra1, Il22ra2, Il24, Jak1, Jak2, Jak3, Ptpn11, Stat1, Stat2, Stat3, Stat4, Stat5a, Stat5b, Tyk2

Pathway: Interleukin-20 family signaling
Reactome R-MMU-8854691; GO: cytokine-mediated signaling pathway (GO:0019221)

Part of: Signaling by Interleukins

Evidence (PubMed): 25421700, 22802649, 27577879